Organism: Enterococcus plantarum. Proteins placed by automatic annotation (unreviewed entries).

Sub-pathway: D-glyceraldehyde 3-phosphate and glycerone phosphate from D-tagatose 6-phosphate
Step 1 of 2: tagatose-6-phosphate kinase (EC 2.7.1.144). Genes: pfkB (CI088_15430, A0A2W3YS80)
  D-tagatofuranose 6-phosphate + ATP = D-tagatofuranose 1,6-bisphosphate + ADP + H(+) [RHEA:12420]
Step 2 of 2: tagatose-bisphosphate aldolase (EC 4.1.2.40). Genes: lacD (CI088_10005, A0A2W4BK49)
  D-tagatofuranose 1,6-bisphosphate = D-glyceraldehyde 3-phosphate + dihydroxyacetone phosphate [RHEA:22948]

Pathway: D-tagatose 6-phosphate degradation (carbohydrate metabolism) in Enterococcus plantarum.
